A KEGG organism pathway
Organism: Francisella marina (Prokaryotes > Bacteria > other Gammaproteobacteria > Francisella)
Projected from a reference pathway through KEGG orthologs, so not all of it need apply to this organism.

Genes
  F0R74_09520: serine acetyltransferase [K00640; EC 2.3.1.30]

Name of this pathway: Exopolysaccharide biosynthesis - Francisella marina
KEGG pathway fmi00543
Class: Metabolism > Glycan biosynthesis and metabolism
